EMBL GEMs Legionella oakridgensis ATCC 33761 DSM 21215 ATCC 33761 DSM 21215 OR 10: Citric Acid Cycle
Organism: Legionella oakridgensis ATCC 33761 DSM 21215 ATCC 33761 DSM 21215 OR 10
10 reactions and 13 genes.
The model file names no subsystems; reactions are grouped by the subsystem or pathway that their identifiers have in BiGG, VMH, KEGG or MetaCyc, so a group may be only a fragment of its pathway.

- Coenzyme A + S Succinyldihydrolipoamide -> Succinyl-CoA + Dihydrolipoamide in the cytosol. Oxoglutarate dehydrogenase (dihydrolipoamide S-succinyltransferase) (EC 2.3.1.61), encoded by WP_025384985.1.
- ATP + Coenzyme A + Succinate <-> ADP + Phosphate + Succinyl-CoA in the cytosol. Succinyl-CoA synthetase (ADP-forming) (EC 6.2.1.5), encoded by WP_025384986.1 and WP_025384987.1.
- Fumarate + H2O <-> L-Malate in the cytosol. Fumarase (EC 4.2.1.2), encoded by WP_025386639.1.
- L-Malate + Nicotinamide adenine dinucleotide <-> H+ + Nicotinamide adenine dinucleotide - reduced + Oxaloacetate in the cytosol. Malate dehydrogenase (EC 1.1.1.37), encoded by WP_025385155.1.
- Acetyl-CoA + H2O + Oxaloacetate -> Citrate + Coenzyme A + H+ in the cytosol. Citrate synthase (EC 2.3.3.3), encoded by WP_025385885.1.
- Citrate <-> Isocitrate in the cytosol. Aconitase (EC 4.2.1.3), encoded by WP_025385801.1.
- Cis-Aconitate + H2O <-> Isocitrate in the cytosol. Aconitase (half-reaction B, Isocitrate hydro-lyase) (EC 4.2.1.3), encoded by WP_025385019.1 or WP_025385801.1.
- Isocitrate + Nicotinamide adenine dinucleotide phosphate <-> 2-Oxoglutarate + CO2 + Nicotinamide adenine dinucleotide phosphate - reduced in the cytosol. Isocitrate dehydrogenase (NADP) (EC 1.1.1.42), encoded by WP_025385469.1.
- Citrate <-> Cis-Aconitate + H2O in the cytosol. Aconitase (half-reaction A, Citrate hydro-lyase) (EC 4.2.1.3), encoded by WP_025385019.1 or WP_025385801.1.
- Flavin adenine dinucleotide reduced + Fumarate -> Flavin adenine dinucleotide oxidized + Succinate in the cytosol. Succinate dehydrogenase (EC 1.3.5.1), encoded by WP_025384981.1 and WP_025384982.1 and WP_025384983.1 and WP_025384984.1.

Genes: WP_025385801.1, WP_025385019.1, WP_025384985.1, WP_025385885.1, WP_025386639.1, WP_025385469.1, WP_025385155.1, WP_025384981.1, WP_025384982.1, WP_025384983.1, WP_025384984.1, WP_025384986.1, WP_025384987.1